Molybdopterin biosynthesis in Ramlibacter rhizophilus

Class: Cofactor biosynthesis. Proteins placed by automatic annotation (unreviewed entries).

Member: molybdopterin synthase (EC 2.8.1.12). Genes: moaE (EZ242_14790, A0A4Z0BJ23)
  2 [molybdopterin-synthase sulfur-carrier protein]-C-terminal-Gly-aminoethanethioate + cyclic pyranopterin phosphate + H2O = molybdopterin + 2 [molybdopterin-synthase sulfur-carrier protein]-C-terminal Gly-Gly + 2 H(+) [RHEA:26333]
Member: molybdopterin adenylyltransferase (EC 2.7.7.75). Genes: EZ242_19830 (A0A4Z0BDP7)
  molybdopterin + ATP + H(+) = adenylyl-molybdopterin + diphosphate [RHEA:31331]
Member: molybdopterin molybdotransferase (EC 2.10.1.1). Genes: EZ242_14800 (A0A4Z0BHK8), EZ242_02865 (A0A4Z0C3A1)
  adenylyl-molybdopterin + molybdate = Mo-molybdopterin + AMP + H(+) [RHEA:35047]
Member: GTP 3',8-cyclase (EC 4.1.99.22). Genes: moaA (EZ242_02875, A0A4Z0BZD4)
  GTP + AH2 + S-adenosyl-L-methionine = (8S)-3',8-cyclo-7,8-dihydroguanosine 5'-triphosphate + 5'-deoxyadenosine + L-methionine + A + H(+) [RHEA:49576]
Member: cyclic pyranopterin monophosphate synthase (EC 4.6.1.17). Genes: moaC (EZ242_15680, A0A4Z0BEZ0)
  (8S)-3',8-cyclo-7,8-dihydroguanosine 5'-triphosphate = cyclic pyranopterin phosphate + diphosphate [RHEA:49580]
